Organism: Alysiella crassa. Proteins placed by automatic annotation (unreviewed entries).

Sub-pathway: AMP from ADP
Step 1 of 1: adenylate kinase (EC 2.7.4.3). Genes: adk (NCTC10283_02163, A0A376BUW6)
  AMP + ATP = 2 ADP [RHEA:12973]

Sub-pathway: AMP from adenine
Step 1 of 1: adenine phosphoribosyltransferase (EC 2.4.2.7). Genes: apt (NCTC10283_01883, A0A376BU10)
  AMP + diphosphate = 5-phospho-alpha-D-ribose 1-diphosphate + adenine [RHEA:16609]

Pathway: AMP biosynthesis via salvage pathway (purine metabolism) in Alysiella crassa.
